One subsystem of 16bestgem Nannochloropsis gaditana, a genome-scale metabolic model of Microchloropsis gaditana: 4 reactions and 3 genes.

1. DIENELACHYDRO-RXN
   2-chloro-trans-dienelactone + H2O => 2-chloromaleylacetate + H+  (cytosol)
   Genes: (Naga_100032g26) or (Naga_100779g1)

2. maleylacetate reductase
   2-chloromaleylacetate + NAD(P)H + H+ => 5-chloro-3-oxoadipate + NAD(P)+  (cytosol)
   Genes: Naga_100021g28

3. RXN-18362
   5-chloro-3-oxoadipate => 2-maleylacetate + chloride + H+  (cytosol)

4. maleylacetate reductase
   2-maleylacetate + NAD(P)H + H+ => 3-oxoadipate + NAD(P)+  (cytosol)
   Genes: Naga_100021g28

Subsystem: 1,4-dichlorobenzene degradation